Regulon: ORGLA01G0040900 targets (part 1 of 5)
Species: Oryza glaberrima
Database: PlantRegMap
Method: promoter motif matches that lie in conserved elements or pass the FunTFBS conservation filter

Targets with a functional binding site (FunTFBS) (1669):
ORGLA04G0269800 ORGLA01G0098900 ORGLA03G0384100 ORGLA10G0119000 ORGLA04G0102000 ORGLA03G0289800 ORGLA04G0281500 ORGLA03G0060600 ORGLA07G0131400 ORGLA01G0379400 ORGLA02G0055000 ORGLA06G0165600 ORGLA11G0165200 ORGLA04G0034800 ORGLA03G0005900 ORGLA03G0293900 ORGLA04G0221700 ORGLA03G0162200 ORGLA09G0106400 ORGLA02G0331400 ORGLA03G0350900 ORGLA03G0100400 ORGLA06G0168700 ORGLA06G0083200 ORGLA02G0176100
ORGLA09G0164100 ORGLA08G0212600 ORGLA03G0117700 ORGLA02G0011000 ORGLA06G0212200 ORGLA02G0281900 ORGLA10G0067900 ORGLA04G0154200 ORGLA08G0012900 ORGLA03G0304600 ORGLA03G0227900 ORGLA03G0228300 ORGLA07G0001300 ORGLA08G0211200 ORGLA02G0252600 EPlOGLG00000010712 EPlOGLG00000020208 EPlOGLG00000025379 EPlOGLG00000002542 EPlOGLG00000030622 ORGLA06G0183800 EPlOGLG00000019925 ORGLA04G0113000 EPlOGLG00000032682 EPlOGLG00000006253
ORGLA03G0129200 EPlOGLG00000031836 ORGLA08G0113600 ORGLA04G0041300 ORGLA02G0018400 ORGLA09G0005500 ORGLA01G0160200 ORGLA12G0176800 ORGLA01G0363400 EPlOGLG00000012284 ORGLA01G0230300 ORGLA06G0091600 ORGLA02G0036700 EPlOGLG00000040152 ORGLA09G0111400 ORGLA01G0009800 ORGLA01G0227200 ORGLA03G0352600 EPlOGLG00000026503 ORGLA04G0235200 ORGLA03G0036000 ORGLA03G0113100 ORGLA07G0008400 ORGLA04G0148500 ORGLA07G0264700
ORGLA11G0099800 ORGLA03G0310000 ORGLA09G0001100 ORGLA03G0072500 ORGLA05G0143000 ORGLA08G0079900 ORGLA08G0055400 ORGLA09G0109900 ORGLA12G0041900 ORGLA03G0049400 ORGLA09G0172000 ORGLA01G0139200 EPlOGLG00000005676 EPlOGLG00000038101 EPlOGLG00000001954 EPlOGLG00000005368 ORGLA02G0023400 ORGLA06G0145400 ORGLA08G0216100 EPlOGLG00000028733 ORGLA02G0336600 ORGLA07G0175900 ORGLA01G0400000 EPlOGLG00000002859 ORGLA07G0137500
ORGLA02G0151800 ORGLA05G0047800 ORGLA03G0393500 ORGLA11G0150400 ORGLA05G0045700 ORGLA08G0146700 EPlOGLG00000027515 ORGLA12G0192100 ORGLA04G0256200 EPlOGLG00000028355 ORGLA10G0018400 ORGLA01G0299000 EPlOGLG00000024435 ORGLA04G0247500 ORGLA11G0037000 ORGLA03G0106900 ORGLA06G0043300 ORGLA05G0221000 ORGLA05G0165300 ORGLA06G0082900 ORGLA08G0153800 ORGLA07G0162000 EPlOGLG00000020476 EPlOGLG00000018361 ORGLA05G0241100
ORGLA08G0074300 ORGLA03G0050700 ORGLA03G0372400 ORGLA05G0213600 ORGLA03G0219000 ORGLA07G0176700 ORGLA01G0194200 ORGLA12G0124400 ORGLA01G0094100 ORGLA09G0085500 ORGLA08G0088000 ORGLA06G0062400 ORGLA03G0113200 ORGLA03G0168400 EPlOGLG00000020059 ORGLA01G0001400 ORGLA03G0110000 ORGLA04G0237200 EPlOGLG00000031237 ORGLA11G0125200 ORGLA10G0002200 ORGLA03G0122700 ORGLA02G0316600 EPlOGLG00000032236 ORGLA02G0360900
ORGLA09G0141000 ORGLA02G0180300 ORGLA06G0037000 EPlOGLG00000031053 ORGLA03G0313900 ORGLA08G0141100 ORGLA03G0379800 ORGLA05G0068800 ORGLA12G0172600 ORGLA09G0134500 EPlOGLG00000031378 ORGLA12G0049700 ORGLA07G0039900 ORGLA08G0154800 ORGLA01G0085600 EPlOGLG00000030441 ORGLA04G0116500 ORGLA08G0178900 ORGLA05G0021100 ORGLA01G0091800 EPlOGLG00000039811 ORGLA09G0136600 ORGLA01G0328500 ORGLA06G0195300 ORGLA06G0187600
ORGLA06G0117000 EPlOGLG00000039492 EPlOGLG00000031062 ORGLA01G0015300 EPlOGLG00000010509 ORGLA03G0355500 ORGLA11G0105300 ORGLA03G0068800 ORGLA04G0085500 ORGLA02G0162200 EPlOGLG00000034788 ORGLA02G0172700 ORGLA11G0095700 EPlOGLG00000002244 ORGLA03G0106400 ORGLA05G0007600 ORGLA08G0028300 EPlOGLG00000040982 ORGLA05G0028400 ORGLA01G0403300 ORGLA01G0174300 ORGLA08G0053100 EPlOGLG00000021756 ORGLA08G0208900 ORGLA07G0265900
ORGLA06G0169000 ORGLA02G0185300 EPlOGLG00000016736 ORGLA02G0321800 ORGLA12G0165800 ORGLA05G0237100 ORGLA06G0187000 ORGLA03G0096600 ORGLA11G0038900 ORGLA06G0042800 ORGLA04G0213700 ORGLA03G0093900 ORGLA05G0166300 ORGLA06G0242400 ORGLA01G0341800 EPlOGLG00000024253 ORGLA05G0120900 ORGLA02G0337700 ORGLA02G0028600 ORGLA01G0293400 ORGLA04G0166200 ORGLA04G0099900 ORGLA03G0301600 ORGLA12G0004300 ORGLA02G0145900
EPlOGLG00000001874 ORGLA04G0265100 ORGLA03G0157000 EPlOGLG00000029782 ORGLA04G0264900 ORGLA01G0404100 ORGLA09G0092500 ORGLA03G0207200 ORGLA08G0087700 ORGLA06G0194300 ORGLA12G0123200 ORGLA02G0169200 ORGLA02G0164300 ORGLA07G0095100 ORGLA06G0111300 ORGLA09G0077400 EPlOGLG00000031770 ORGLA11G0042500 ORGLA03G0061000 ORGLA02G0324300 ORGLA03G0146600 ORGLA03G0312500 ORGLA04G0154800 ORGLA05G0097200 ORGLA04G0087700
ORGLA11G0049100 ORGLA02G0089300 EPlOGLG00000040389 EPlOGLG00000004437 ORGLA07G0117000 ORGLA08G0037300 ORGLA08G0005200 ORGLA01G0389300 ORGLA04G0194400 EPlOGLG00000025510 ORGLA03G0151500 ORGLA07G0249600 ORGLA01G0096800 ORGLA08G0015200 ORGLA03G0238000 ORGLA03G0217100 EPlOGLG00000035105 ORGLA04G0249100 ORGLA03G0223600 ORGLA03G0228400 ORGLA06G0019600 EPlOGLG00000014806 ORGLA06G0097400 EPlOGLG00000008822 EPlOGLG00000001993
ORGLA05G0147000 ORGLA07G0183900 EPlOGLG00000019916 ORGLA01G0292400 EPlOGLG00000029633 ORGLA12G0199500 ORGLA06G0168500 ORGLA01G0001200 EPlOGLG00000034123 ORGLA02G0029000 EPlOGLG00000006863 ORGLA01G0344300 ORGLA02G0173000 EPlOGLG00000002728 ORGLA03G0140900 EPlOGLG00000036872 ORGLA02G0181700 ORGLA06G0043400 ORGLA07G0056400 ORGLA03G0335700 ORGLA06G0191600 ORGLA02G0284400 ORGLA11G0183600 ORGLA03G0365300 ORGLA12G0155300
ORGLA05G0011000 ORGLA07G0137300 ORGLA07G0033000 ORGLA01G0175800 ORGLA01G0080900 ORGLA07G0230400 ORGLA02G0096900 ORGLA05G0141800 ORGLA02G0028200 EPlOGLG00000038133 ORGLA01G0328000 ORGLA03G0035100 ORGLA03G0328000 ORGLA11G0111600 ORGLA01G0048700 ORGLA03G0351700 ORGLA11G0183700 ORGLA10G0083100 EPlOGLG00000036125 ORGLA11G0135500 ORGLA12G0109400 ORGLA01G0154200 ORGLA06G0096100 ORGLA11G0089400 ORGLA12G0005100
ORGLA02G0041100 ORGLA02G0030500 ORGLA10G0036800 ORGLA07G0266100 ORGLA02G0233400 ORGLA04G0247600 EPlOGLG00000000977 ORGLA05G0112900 ORGLA09G0161000 ORGLA06G0127200 ORGLA09G0155500 ORGLA03G0379900 ORGLA07G0130400 ORGLA02G0021000 ORGLA05G0019800 ORGLA08G0039500 EPlOGLG00000012340 ORGLA06G0171900 EPlOGLG00000024395 ORGLA08G0053900 ORGLA11G0090500 ORGLA03G0054800 EPlOGLG00000020394 ORGLA04G0200200 EPlOGLG00000001175
ORGLA01G0010500 ORGLA05G0110600 ORGLA09G0003700 EPlOGLG00000025994 ORGLA01G0328200 ORGLA07G0196900 ORGLA05G0084100 ORGLA07G0179200 ORGLA03G0126500 ORGLA10G0126500 EPlOGLG00000016746 ORGLA07G0055600 ORGLA08G0229200 ORGLA01G0270100 EPlOGLG00000021147 ORGLA03G0166100 ORGLA04G0017000 ORGLA09G0123700 ORGLA01G0124400 ORGLA05G0134400 EPlOGLG00000011484 ORGLA05G0001900 ORGLA02G0275000 ORGLA04G0104600 ORGLA02G0059200
ORGLA08G0225700 EPlOGLG00000027781 ORGLA03G0052600 ORGLA01G0297200 ORGLA09G0102000 ORGLA05G0046000 EPlOGLG00000038930 ORGLA01G0321300 EPlOGLG00000001788 ORGLA11G0101200 ORGLA03G0203800 ORGLA05G0245800 ORGLA04G0100900 ORGLA06G0149800 ORGLA03G0161200 EPlOGLG00000017874 EPlOGLG00000026785 ORGLA06G0039900 ORGLA08G0218400 ORGLA03G0388200 ORGLA04G0140800 EPlOGLG00000033452 ORGLA03G0050500 ORGLA06G0219800 ORGLA06G0160700
ORGLA03G0357800 ORGLA03G0265900 ORGLA05G0185800 ORGLA09G0083900 ORGLA06G0193200 ORGLA08G0218700 ORGLA05G0012800 ORGLA11G0146900 ORGLA03G0362900 ORGLA01G0253200 ORGLA08G0122300 ORGLA05G0012400 ORGLA03G0018300 ORGLA07G0161900 ORGLA01G0346400 ORGLA10G0113000 ORGLA09G0078400 ORGLA02G0013900 ORGLA06G0056200 ORGLA05G0113600 ORGLA11G0203600 ORGLA08G0193900 ORGLA02G0321300 ORGLA05G0150100 ORGLA03G0388900
ORGLA05G0083900 ORGLA04G0174800 ORGLA08G0030800 ORGLA11G0053300 ORGLA01G0045800 ORGLA01G0239300 ORGLA04G0058400 EPlOGLG00000025437 ORGLA10G0150700 ORGLA05G0138300 EPlOGLG00000025381 ORGLA12G0104300 ORGLA01G0001600 ORGLA07G0157600 ORGLA01G0217400 EPlOGLG00000024264 ORGLA05G0064500 ORGLA02G0119100 ORGLA06G0059400 EPlOGLG00000019720 EPlOGLG00000001888 ORGLA06G0022600 ORGLA08G0060600 EPlOGLG00000028442 ORGLA02G0331000
ORGLA03G0065900 ORGLA05G0139700 ORGLA01G0375100 ORGLA12G0001400 ORGLA04G0209500 ORGLA02G0289100 ORGLA07G0123600 ORGLA04G0105300 EPlOGLG00000001664 EPlOGLG00000029623 ORGLA08G0047200 ORGLA05G0049900 ORGLA01G0009900 ORGLA11G0155800 ORGLA02G0097400 ORGLA02G0194700 ORGLA09G0123800 ORGLA08G0123900 ORGLA01G0022800 ORGLA02G0023300 ORGLA07G0007600 ORGLA09G0016200 EPlOGLG00000030019 ORGLA05G0073600 ORGLA09G0108000
ORGLA09G0017600 ORGLA04G0183500 ORGLA02G0200100 ORGLA02G0156300 PSD2 ORGLA06G0102500 ORGLA02G0207600 ORGLA03G0258400 ORGLA09G0139700 EPlOGLG00000003098 ORGLA05G0129500 ORGLA03G0052900 ORGLA06G0023500 EPlOGLG00000001551 EPlOGLG00000039129 ORGLA05G0068700 ORGLA12G0127800 EPlOGLG00000037541 ORGLA06G0056800 ORGLA03G0234200 EPlOGLG00000014896 ORGLA02G0217500 ORGLA05G0016400 ORGLA01G0067500 EPlOGLG00000001928
ORGLA06G0057400 EPlOGLG00000011420 ORGLA03G0049700 ORGLA08G0216700 ORGLA04G0147400 EPlOGLG00000018607 ORGLA02G0319800 EPlOGLG00000016323 ORGLA07G0211400 ORGLA01G0228800 ORGLA02G0310100 ORGLA07G0006000 ORGLA03G0152100 ORGLA04G0090200 ORGLA06G0272500 ORGLA07G0238400 ORGLA01G0167300 EPlOGLG00000006939 EPlOGLG00000011875 ORGLA06G0147400 ORGLA07G0137900 ORGLA05G0136000 ORGLA04G0245300 EPlOGLG00000028228 ORGLA02G0032300
ORGLA01G0377200 ORGLA02G0317400 ORGLA06G0095200 ORGLA03G0136600 ORGLA07G0112600 EPlOGLG00000040583 ORGLA01G0385000 ORGLA08G0190400 ORGLA09G0113400 ORGLA03G0123400 ORGLA01G0330700 ORGLA01G0052500 ORGLA06G0081300 ORGLA03G0006600 ORGLA03G0010900 ORGLA03G0228200 EPlOGLG00000031135 ORGLA03G0385600 EPlOGLG00000025491 ORGLA12G0124300 ORGLA11G0130800 ORGLA04G0099300 ORGLA05G0010900 ORGLA04G0145900 ORGLA11G0135000
ORGLA03G0277800 EPlOGLG00000029700 ORGLA01G0055200 ORGLA10G0042600 ORGLA01G0196000 ORGLA05G0111500 ORGLA03G0227800 ORGLA04G0090600 ORGLA02G0292000 ORGLA07G0156600 ORGLA05G0174200 ORGLA06G0015100 ORGLA01G0327900 ORGLA03G0047500 EPlOGLG00000023967 ORGLA03G0085100 ORGLA05G0134000 ORGLA06G0060700 ORGLA03G0264100 ORGLA05G0088400 ORGLA01G0368700 ORGLA02G0077300 ORGLA05G0132300 ORGLA03G0023400 ORGLA03G0166400
ORGLA03G0159700 ORGLA10G0019400 ORGLA08G0048000 ORGLA08G0085000 ORGLA02G0016300 ORGLA03G0339200 ORGLA05G0033300 ORGLA09G0120400 ORGLA06G0202400 ORGLA07G0007800 ORGLA10G0105200 ORGLA07G0041600 EPlOGLG00000036893 EPlOGLG00000015422 ORGLA01G0389800 ORGLA05G0213000 ORGLA06G0006000 ORGLA04G0177500 ORGLA07G0180100 ORGLA05G0112000 EPlOGLG00000034313 ORGLA01G0360300 ORGLA03G0136900 ORGLA07G0254700 ORGLA01G0024900
ORGLA06G0019200 ORGLA01G0334300 ORGLA01G0226100 ORGLA04G0204500 ORGLA01G0178900 ORGLA01G0264500 ORGLA06G0171700 ORGLA04G0239000 ORGLA11G0002600 ORGLA09G0170000 ORGLA07G0216400 ORGLA01G0347200 ORGLA07G0184000 ORGLA02G0010400 ORGLA11G0033500 EPlOGLG00000020900 EPlOGLG00000040077 ORGLA04G0241800 ORGLA03G0096200 ORGLA03G0389800 ORGLA04G0145700 ORGLA04G0133000 ORGLA02G0169600 EPlOGLG00000012997 ORGLA03G0053000
ORGLA06G0217100 ORGLA04G0076800 EPlOGLG00000009486 ORGLA10G0072700 ORGLA02G0277300 ORGLA04G0012700 ORGLA01G0188800 ORGLA03G0163400 ORGLA09G0064300 ORGLA05G0027400 ORGLA03G0081400 ORGLA08G0001900 ORGLA04G0271500 EPlOGLG00000015667 ORGLA04G0130600 ORGLA07G0208500 EPlOGLG00000038139 ORGLA05G0054000 ORGLA11G0115800 ORGLA01G0251500 ORGLA04G0052900 ORGLA01G0378700 ORGLA06G0201800 ORGLA06G0225000 ORGLA12G0184000
ORGLA06G0156700 ORGLA01G0337500 EPlOGLG00000012470 ORGLA01G0021600 ORGLA03G0056600 ORGLA09G0035100 ORGLA04G0221900 ORGLA10G0144400 ORGLA12G0024900 ORGLA02G0035500 EPlOGLG00000004546 ORGLA03G0061600 ORGLA02G0041000 ORGLA01G0273600 EPlOGLG00000025366 ORGLA04G0186400 ORGLA04G0098000 ORGLA02G0323000 ORGLA03G0136500 ORGLA02G0133300 ORGLA04G0273800 ORGLA11G0028100 EPlOGLG00000018838 ORGLA02G0337500 ORGLA02G0222600
ORGLA03G0113700 ORGLA03G0294600 ORGLA06G0194200 ORGLA05G0138800 ORGLA05G0030000 EPlOGLG00000000050 EPlOGLG00000002938 ORGLA07G0122500 EPlOGLG00000001585 ORGLA02G0323200 ORGLA04G0246300 ORGLA01G0012400 ORGLA09G0184200 ORGLA04G0153900 ORGLA02G0014600 EPlOGLG00000014874 EPlOGLG00000037289 ORGLA09G0102700 ORGLA05G0045500 ORGLA10G0138200 EPlOGLG00000023947 ORGLA04G0074800 ORGLA03G0267400 EPlOGLG00000041055 ORGLA02G0306300
ORGLA07G0202900 EPlOGLG00000030128 EPlOGLG00000007680 ORGLA02G0078000 ORGLA11G0212100 ORGLA06G0146000 ORGLA07G0210800 EPlOGLG00000018818 ORGLA03G0089500 EPlOGLG00000003114 ORGLA03G0338800 ORGLA06G0131400 ORGLA10G0085800 ORGLA02G0013200 ORGLA05G0151100 ORGLA07G0133100 ORGLA04G0197600 ORGLA12G0006400 ORGLA05G0215400 ORGLA01G0082800 ORGLA03G0111800 EPlOGLG00000018868 ORGLA08G0092100 ORGLA12G0135100 ORGLA02G0334000
EPlOGLG00000015582 ORGLA03G0214600 ORGLA04G0210800 ORGLA05G0205000 ORGLA02G0178200 ORGLA02G0099500 EPlOGLG00000013610 ORGLA05G0040800 ORGLA01G0240800 ORGLA09G0110000 ORGLA01G0391100 EPlOGLG00000004103 ORGLA04G0092600 ORGLA01G0237800 EPlOGLG00000029909 ORGLA08G0115100 ORGLA05G0165400 ORGLA07G0147500 ORGLA04G0219100 ORGLA03G0050800 ORGLA02G0334500 ORGLA02G0099300 ORGLA03G0360400 ORGLA01G0040400 ORGLA02G0226600
ORGLA07G0257400 ORGLA12G0115000 EPlOGLG00000001832 ORGLA05G0131500 ORGLA02G0315600 ORGLA02G0175100 ORGLA03G0064400 ORGLA06G0102100 ORGLA02G0167800 ORGLA02G0171900 ORGLA10G0018700 ORGLA05G0081700 ORGLA05G0130900 ORGLA07G0203600 ORGLA05G0206700 ORGLA07G0128300 EPlOGLG00000033586 ORGLA08G0017000 ORGLA02G0083500 ORGLA09G0004500 ORGLA07G0085300 ORGLA09G0117300 ORGLA04G0129900 ORGLA04G0044300 ORGLA07G0044800
ORGLA06G0042000 ORGLA07G0019600 ORGLA01G0221200 EPlOGLG00000008150 ORGLA11G0130600 ORGLA11G0032600 ORGLA04G0149100 ORGLA07G0262900 ORGLA08G0224200 ORGLA11G0019100 ORGLA12G0098900 ORGLA03G0047000 ORGLA03G0336600 ORGLA06G0197800 ORGLA05G0132600 EPlOGLG00000016659 ORGLA12G0004400 ORGLA07G0134100 ORGLA03G0032900 ORGLA09G0104700 ORGLA11G0052000 EPlOGLG00000026316 ORGLA06G0220500 ORGLA07G0086600 ORGLA01G0164900
ORGLA01G0310900 ORGLA02G0285000 ORGLA02G0215700 ORGLA08G0032200 ORGLA06G0080600 EPlOGLG00000014357 ORGLA03G0360200 ORGLA03G0169400 ORGLA09G0124200 EPlOGLG00000041022 EPlOGLG00000018848 ORGLA04G0114400 ORGLA04G0056400 EPlOGLG00000012022 ORGLA10G0142300 ORGLA12G0040400 EPlOGLG00000001945 ORGLA06G0070200 ORGLA12G0146000 ORGLA01G0276000 ORGLA06G0278800 ORGLA09G0058900 EPlOGLG00000005885 ORGLA11G0068900 ORGLA06G0177100
EPlOGLG00000015367 ORGLA03G0090200 ORGLA02G0224800 EPlOGLG00000013567 ORGLA07G0178400 ORGLA01G0308700 EPlOGLG00000039708 ORGLA01G0219800 ORGLA03G0007300 ORGLA02G0271800 ORGLA08G0194000 ORGLA01G0241300 ORGLA07G0037600 ORGLA04G0175800 EPlOGLG00000019996 EPlOGLG00000030527 ORGLA02G0070000 ORGLA02G0175000 ORGLA08G0063300 ORGLA06G0200300 ORGLA12G0160200 ORGLA01G0012100 ORGLA08G0157600 EPlOGLG00000025604 ORGLA02G0298100
EPlOGLG00000040228 ORGLA05G0044200 ORGLA01G0091300 ORGLA10G0088800 ORGLA03G0320400 EPlOGLG00000032167 ORGLA02G0234300 ORGLA05G0115300 ORGLA02G0284900 ORGLA11G0156300 EPlOGLG00000001395 ORGLA03G0197200 ORGLA04G0150100 ORGLA08G0073500 ORGLA02G0093200 ORGLA05G0085400 ORGLA04G0205600 ORGLA12G0103600 ORGLA05G0105500 ORGLA03G0044000 ORGLA01G0224800 ORGLA12G0136000 ORGLA01G0387600 ORGLA11G0197300 EPlOGLG00000003994
EPlOGLG00000012424 ORGLA04G0032900 ORGLA02G0329700 ORGLA05G0180100 ORGLA04G0184500 ORGLA08G0054600 EPlOGLG00000016750 ORGLA10G0083900 ORGLA12G0144600 ORGLA02G0264800 ORGLA04G0011300 ORGLA10G0112400 ORGLA08G0157900 ORGLA03G0389400 ORGLA06G0063100 ORGLA09G0157500 ORGLA04G0245200 ORGLA02G0240900 ORGLA06G0235000 ORGLA02G0037500 ORGLA08G0043100 EPlOGLG00000025449 ORGLA03G0407400 ORGLA02G0069100 ORGLA03G0109100
ORGLA06G0178100 ORGLA06G0292100 ORGLA05G0180900 ORGLA02G0095000 ORGLA08G0025800 ORGLA01G0311100 ORGLA11G0050700 ORGLA08G0167900 ORGLA07G0040400 ORGLA04G0111000 ORGLA01G0061700 EPlOGLG00000033951 ORGLA05G0164400 ORGLA03G0263800 ORGLA12G0136400 ORGLA01G0163000 EPlOGLG00000020094 ORGLA01G0371500 ORGLA01G0099200 ORGLA04G0178400 ORGLA10G0114800 ORGLA07G0202800 ORGLA03G0329100 ORGLA11G0158600 ORGLA03G0214300
ORGLA11G0073700 ORGLA11G0047900 ORGLA05G0032000 ORGLA07G0177700 ORGLA02G0088400 ORGLA12G0062200 ORGLA04G0109000 ORGLA06G0113000 ORGLA03G0248100 ORGLA03G0172500 EPlOGLG00000037632 ORGLA05G0065700 ORGLA11G0132400 ORGLA07G0220400 ORGLA01G0124300 ORGLA04G0012900 EPlOGLG00000022946 ORGLA05G0008700 EPlOGLG00000027988 EPlOGLG00000019743 ORGLA11G0124600 ORGLA01G0022300 ORGLA08G0008800 ORGLA05G0107900 ORGLA05G0227400
ORGLA07G0126200 ORGLA01G0364900 ORGLA09G0122200 EPlOGLG00000020071 ORGLA03G0094800 EPlOGLG00000003807 EPlOGLG00000018500 EPlOGLG00000008960 ORGLA08G0078100 ORGLA03G0106700 EPlOGLG00000013556 EPlOGLG00000011805 ORGLA05G0124400 ORGLA01G0272500 ORGLA03G0069500 EPlOGLG00000010273 ORGLA02G0322400 EPlOGLG00000038894 ORGLA10G0041900 ORGLA09G0088200 ORGLA02G0325700 ORGLA10G0063300 EPlOGLG00000021567 EPlOGLG00000041103 EPlOGLG00000020195
ORGLA07G0079400 ORGLA03G0117800 ORGLA10G0099000 ORGLA07G0263000 ORGLA06G0045800 EPlOGLG00000031831 ORGLA08G0173700 ORGLA01G0141400 ORGLA07G0201600 ORGLA10G0014500 ORGLA05G0073900 ORGLA04G0234200 ORGLA06G0070100 ORGLA06G0131200 ORGLA06G0226100 ORGLA07G0005400 ORGLA03G0041400 ORGLA08G0227400 ORGLA07G0229500 ORGLA02G0209800 ORGLA02G0285600 ORGLA06G0174100 ORGLA08G0186500 ORGLA10G0149900 ORGLA06G0064800
ORGLA01G0185100 ORGLA05G0154500 ORGLA08G0141300 ORGLA02G0001700 ORGLA03G0352400 ORGLA01G0231000 ORGLA07G0167800 ORGLA03G0219200 ORGLA02G0181900 ORGLA01G0208100 ORGLA03G0269800 ORGLA10G0082500 ORGLA08G0005400 ORGLA02G0017800 ORGLA04G0204600 ORGLA01G0078200 ORGLA07G0065200 ORGLA04G0157900 ORGLA05G0207100 ORGLA03G0236100 ORGLA07G0100800 ORGLA07G0020100 ORGLA02G0160800 ORGLA04G0103000 ORGLA02G0229500
EPlOGLG00000015040 ORGLA04G0102100 ORGLA06G0152500 ORGLA07G0160700 ORGLA09G0134400 ORGLA03G0264200 ORGLA10G0068500 ORGLA12G0120300 ORGLA11G0220100 ORGLA01G0278000 EPlOGLG00000012930 EPlOGLG00000027521 ORGLA12G0008100 ORGLA08G0109100 ORGLA02G0169700 ORGLA01G0278100 ORGLA10G0082200 EPlOGLG00000024609 ORGLA02G0287600 ORGLA01G0316500 EPlOGLG00000020084 ORGLA04G0146600 ORGLA03G0131500 EPlOGLG00000035434 ORGLA05G0137300
ORGLA03G0300000 ORGLA11G0052200 ORGLA10G0141400 ORGLA01G0345200 ORGLA04G0266800 ORGLA12G0079000 ORGLA04G0229200 ORGLA09G0034500 ORGLA09G0108800 ORGLA01G0387000 EPlOGLG00000004952 ORGLA07G0246200 ORGLA01G0082600 ORGLA11G0207600 ORGLA01G0017600 ORGLA03G0046800 ORGLA02G0112300 ORGLA02G0069900 ORGLA07G0174300 ORGLA05G0045600 ORGLA02G0052100 ORGLA01G0155500 ORGLA02G0249200 ORGLA02G0309500 EPlOGLG00000003920
EPlOGLG00000006885 ORGLA11G0033100 EPlOGLG00000020343 ORGLA03G0388100 ORGLA07G0169400 ORGLA05G0234500 ORGLA05G0060400 ORGLA03G0031800 ORGLA09G0006600 EPlOGLG00000017629 ORGLA02G0177400 ORGLA09G0057000 ORGLA10G0015000 ORGLA03G0224700 EPlOGLG00000012031 ORGLA01G0081700 EPlOGLG00000023038 ORGLA04G0273900 ORGLA11G0145600 EPlOGLG00000017994 ORGLA02G0277200 EPlOGLG00000001627 ORGLA05G0174700 ORGLA07G0100400 ORGLA07G0228600
ORGLA03G0068700 ORGLA03G0079000 ORGLA11G0118300 ORGLA06G0288000 ORGLA02G0336400 EPlOGLG00000020137 ORGLA02G0184300 ORGLA02G0347900 ORGLA05G0030400 ORGLA07G0130200 ORGLA07G0117100 ORGLA02G0282100 EPlOGLG00000030834 EPlOGLG00000037147 ORGLA02G0160500 ORGLA01G0124500 ORGLA10G0103600 EPlOGLG00000004464 ORGLA08G0030500 EPlOGLG00000025932 ORGLA09G0079400 EPlOGLG00000017729 ORGLA06G0016200 ORGLA04G0187500 ORGLA01G0061900
ORGLA07G0029900 EPlOGLG00000030232 ORGLA06G0212100 ORGLA04G0135300 ORGLA01G0251400 ORGLA10G0111800 ORGLA03G0026900 ORGLA01G0329400 ORGLA11G0157600 ORGLA03G0308200 ORGLA08G0075000 ORGLA04G0069000 EPlOGLG00000029014 EPlOGLG00000037177 ORGLA07G0002200 ORGLA02G0182300 ORGLA02G0203500 EPlOGLG00000030250 ORGLA01G0109600 EPlOGLG00000024801 ORGLA07G0149700 EPlOGLG00000038373 ORGLA07G0207600 ORGLA01G0065100 EPlOGLG00000016302
EPlOGLG00000023808 EPlOGLG00000001856 ORGLA07G0054600 ORGLA06G0201000 ORGLA01G0306800 EPlOGLG00000026738 EPlOGLG00000025482 ORGLA03G0064900 ORGLA11G0069900 ORGLA07G0115500 EPlOGLG00000008811 ORGLA12G0136300 ORGLA12G0093200 ORGLA02G0302800 ORGLA08G0108000 ORGLA03G0075100 EPlOGLG00000024421 ORGLA10G0139100 ORGLA05G0114300 ORGLA05G0029900 ORGLA09G0101900 ORGLA12G0153800 EPlOGLG00000011969 ORGLA11G0188200 ORGLA01G0046800
ORGLA03G0350800 ORGLA01G0179400 ORGLA12G0128500 ORGLA06G0189600 EPlOGLG00000038834 ORGLA03G0055500 ORGLA03G0028400 EPlOGLG00000033741 ORGLA07G0056900 EPlOGLG00000005281 ORGLA10G0096000 EPlOGLG00000031682 ORGLA10G0115400 ORGLA08G0178700 ORGLA10G0101800 ORGLA04G0198800 ORGLA07G0193800 ORGLA09G0057400 EPlOGLG00000006352 ORGLA01G0372600 ORGLA04G0176300 ORGLA05G0184400 EPlOGLG00000030584 ORGLA06G0013700 ORGLA03G0109500
ORGLA02G0115500 ORGLA04G0049500 ORGLA09G0058500 ORGLA04G0226000 ORGLA09G0126800 ORGLA05G0182500 ORGLA02G0276000 ORGLA06G0117600 ORGLA07G0154400 ORGLA12G0071900 ORGLA04G0116900 ORGLA01G0362400 ORGLA07G0253800 ORGLA05G0035700 ORGLA09G0140900 ORGLA10G0136300 EPlOGLG00000022625 ORGLA07G0179500 ORGLA02G0153800 ORGLA08G0129500 ORGLA02G0005100 EPlOGLG00000031357 ORGLA08G0200300 ORGLA03G0110200 ORGLA04G0144900
ORGLA03G0409300 EPlOGLG00000012800 EPlOGLG00000019253 ORGLA05G0166900 ORGLA03G0078300 ORGLA01G0327800 ORGLA04G0108900 ORGLA08G0174800 ORGLA05G0077600 ORGLA07G0047100 EPlOGLG00000020169 ORGLA07G0103900 ORGLA04G0134400 ORGLA05G0188600 ORGLA08G0077000 ORGLA07G0223700 EPlOGLG00000041002 ORGLA06G0183600 ORGLA06G0170200 EPlOGLG00000035498 ORGLA07G0001100 EPlOGLG00000006319 EPlOGLG00000016349 ORGLA03G0417100 ORGLA05G0155400
ORGLA06G0073900 ORGLA03G0335000 ORGLA02G0247200 ORGLA06G0027600 ORGLA09G0138400 ORGLA05G0101600 ORGLA02G0127700 ORGLA11G0039500 ORGLA04G0169900 ORGLA10G0086000 ORGLA03G0237000 ORGLA02G0205900 ORGLA03G0190600 ORGLA07G0131300 EPlOGLG00000034129 ORGLA11G0218800 ORGLA03G0064100 ORGLA06G0202200 ORGLA06G0192600 ORGLA07G0221800 ORGLA06G0174400 ORGLA07G0251200 ORGLA01G0171700 ORGLA02G0104100 ORGLA05G0202100
EPlOGLG00000038162 ORGLA05G0124100 ORGLA04G0251700 ORGLA02G0004300 ORGLA06G0053700 ORGLA01G0383400 EPlOGLG00000025368 ORGLA03G0104500 ORGLA05G0008500 ORGLA06G0172000 ORGLA02G0093500 EPlOGLG00000031713 ORGLA06G0058700 ORGLA01G0092500 ORGLA02G0347800 ORGLA01G0298300 ORGLA10G0080600 ORGLA09G0098200 ORGLA03G0092400 EPlOGLG00000001795 ORGLA08G0028900 ORGLA03G0378200 EPlOGLG00000023725 ORGLA02G0337600 EPlOGLG00000006988
ORGLA07G0127200 EPlOGLG00000003102 ORGLA01G0350500 ORGLA09G0184300 ORGLA03G0087800 ORGLA02G0093300 ORGLA03G0304300 ORGLA04G0096600 ORGLA02G0013800 ORGLA08G0003700 ORGLA06G0142500 ORGLA05G0182600 EPlOGLG00000007996 ORGLA02G0296300 ORGLA09G0070700 ORGLA06G0044700 ORGLA02G0015900 EPlOGLG00000016080 ORGLA09G0164200 ORGLA07G0134300 ORGLA02G0209300 ORGLA11G0213700 EPlOGLG00000018482 ORGLA02G0247300 ORGLA02G0136500
ORGLA01G0332400 ORGLA03G0190900 ORGLA10G0150600 ORGLA10G0113300 ORGLA03G0136400 ORGLA05G0030700 ORGLA06G0084600 ORGLA08G0024300 ORGLA04G0073500 EPlOGLG00000026936 ORGLA03G0114900 ORGLA03G0187300 ORGLA11G0128900 ORGLA12G0012000 ORGLA02G0177800 ORGLA03G0041200 ORGLA02G0054800 EPlOGLG00000010172 ORGLA10G0048600 ORGLA05G0114700 ORGLA03G0229200 ORGLA01G0055300 ORGLA05G0065600 ORGLA06G0038700 EPlOGLG00000019595
ORGLA06G0012100 ORGLA10G0034800 ORGLA01G0071800 ORGLA12G0043100 ORGLA07G0143400 ORGLA03G0131900 ORGLA12G0023600 ORGLA06G0034100 ORGLA07G0195300 ORGLA01G0281300 ORGLA11G0002700 ORGLA01G0237900 ORGLA03G0367300 ORGLA09G0093800 Ogl12g0016G16_8 EPlOGLG00000026350 ORGLA01G0071500 ORGLA08G0002900 ORGLA02G0166700 EPlOGLG00000013133 ORGLA03G0018000 ORGLA07G0180000 ORGLA01G0184400 ORGLA12G0149700 ORGLA03G0037200
ORGLA06G0184800 ORGLA03G0165600 EPlOGLG00000011523 ORGLA07G0050400 ORGLA07G0207500 ORGLA06G0067700 ORGLA04G0200800 ORGLA09G0132700 EPlOGLG00000025278 ORGLA03G0384800 ORGLA03G0169100 ORGLA05G0014700 ORGLA03G0414300 EPlOGLG00000003998 ORGLA01G0106300 ORGLA09G0129600 ORGLA08G0111700 ORGLA03G0236700 ORGLA02G0273400 ORGLA12G0161100 ORGLA01G0182600 ORGLA02G0005200 ORGLA02G0317100 ORGLA08G0161200 ORGLA08G0217500
EPlOGLG00000021204 ORGLA03G0212000 ORGLA09G0121400 ORGLA01G0173200 ORGLA07G0243400 ORGLA03G0404900 ORGLA01G0245700 ORGLA05G0032100 EPlOGLG00000035992 EPlOGLG00000019893 EPlOGLG00000004092 ORGLA06G0035500 EPlOGLG00000011812 ORGLA04G0079400 ORGLA04G0174100 ORGLA06G0076500 EPlOGLG00000034012 ORGLA07G0215200 ORGLA08G0164700 ORGLA05G0167900 ORGLA02G0101800 ORGLA06G0185700 ORGLA11G0045100 ORGLA03G0386900 ORGLA07G0210600
ORGLA04G0068700 ORGLA05G0017800 EPlOGLG00000028341 EPlOGLG00000028856 ORGLA02G0295100 ORGLA03G0056900 ORGLA04G0248500 ORGLA08G0141000 ORGLA12G0057100 ORGLA02G0021400 EPlOGLG00000026082 ORGLA03G0006700 ORGLA06G0064900 EPlOGLG00000030614 ORGLA03G0189400 EPlOGLG00000019891 ORGLA05G0157300 EPlOGLG00000002300 ORGLA02G0018600 ORGLA12G0093000 ORGLA09G0155600 ORGLA10G0004200 ORGLA04G0230200 EPlOGLG00000025880 EPlOGLG00000026961
ORGLA12G0203000 ORGLA08G0230300 ORGLA09G0114500 ORGLA09G0004000 EPlOGLG00000004470 ORGLA01G0016900 EPlOGLG00000032942 ORGLA04G0079600 ORGLA03G0197100 ORGLA05G0186500 ORGLA08G0189500 ORGLA07G0025300 ORGLA06G0120300 EPlOGLG00000039803 TOP6A ORGLA01G0382200 ORGLA08G0183800 ORGLA12G0148100 ORGLA08G0101700 EPlOGLG00000034697 EPlOGLG00000014867 ORGLA04G0223800 ORGLA06G0075700 ORGLA01G0384300 ORGLA03G0057800
ORGLA07G0209800 ORGLA06G0136800 ORGLA03G0304900 ORGLA12G0198400 ORGLA01G0285600 ORGLA02G0305100 ORGLA04G0171900 EPlOGLG00000005276 ORGLA03G0114700 ORGLA01G0267100 ORGLA03G0223200 ORGLA03G0091200 ORGLA08G0155600 EPlOGLG00000033595 ORGLA04G0128400 ORGLA01G0165900 ORGLA04G0132000 ORGLA12G0152800 ORGLA10G0130100 ORGLA04G0271400 ORGLA02G0300200 EPlOGLG00000041003 ORGLA03G0155600 ORGLA02G0054300 ORGLA08G0040800
ORGLA02G0028100 ORGLA07G0210700 ORGLA04G0171700 ORGLA02G0188900 ORGLA05G0204000 EPlOGLG00000001735 EPlOGLG00000018444 ORGLA05G0163100 ORGLA12G0197600 ORGLA06G0231400 ORGLA08G0126500 ORGLA04G0104500 EPlOGLG00000023045 ORGLA05G0031600 EPlOGLG00000018216 ORGLA03G0109700 ORGLA03G0063500 ORGLA08G0226300 ORGLA01G0143400 ORGLA01G0279200 ORGLA04G0278100 ORGLA11G0068500 ORGLA03G0323500 ORGLA06G0033800 ORGLA06G0048500
ORGLA07G0184800 ORGLA01G0003800 ORGLA10G0122200 EPlOGLG00000028624 ORGLA02G0094400 ORGLA03G0174400 ORGLA11G0141800 EPlOGLG00000004050 ORGLA02G0113400 ORGLA02G0322600 EPlOGLG00000020068 ORGLA03G0416700 ORGLA02G0003000 ORGLA03G0303000 ORGLA05G0157100 ORGLA05G0216600 EPlOGLG00000009103 ORGLA06G0007300 ORGLA03G0130800 EPlOGLG00000004817 ORGLA03G0311200 ORGLA05G0191500 ORGLA02G0082700 ORGLA03G0375300 ORGLA08G0186800
ORGLA07G0191700 ORGLA01G0022700 EPlOGLG00000018485 ORGLA09G0116200 ORGLA12G0108500 ORGLA09G0078100 ORGLA03G0046600 ORGLA01G0112100 ORGLA03G0212800 ORGLA12G0099500 ORGLA04G0027400 EPlOGLG00000013228 EPlOGLG00000001834 EPlOGLG00000030545 ORGLA07G0161500 ORGLA03G0040800 ORGLA09G0143400 ORGLA08G0031000 ORGLA05G0203800 ORGLA05G0010000 ORGLA12G0019500 EPlOGLG00000034638 ORGLA06G0280800 ORGLA06G0118200 ORGLA08G0145800
ORGLA03G0130600 ORGLA04G0113500 EPlOGLG00000014378 ORGLA02G0125200 ORGLA03G0304400 ORGLA07G0259900 ORGLA03G0165200 ORGLA06G0218600 ORGLA02G0249600 EPlOGLG00000038659 ORGLA05G0045100 EPlOGLG00000002555 EPlOGLG00000003179 ORGLA05G0048500 ORGLA05G0121200 ORGLA07G0043100 EPlOGLG00000005196 ORGLA02G0016000 ORGLA06G0134200 ORGLA03G0365500 ORGLA09G0086000 ORGLA05G0188300 ORGLA02G0252100 ORGLA09G0165700 ORGLA04G0264000
ORGLA07G0213100 ORGLA01G0095900 ORGLA03G0053300 ORGLA02G0287200 ORGLA02G0029300 ORGLA12G0089400 ORGLA12G0096900 EPlOGLG00000018238 ORGLA11G0209800 EPlOGLG00000039395 ORGLA02G0036300 ORGLA03G0080300 ORGLA12G0065600 EPlOGLG00000025256 ORGLA09G0059100 ORGLA03G0222500 ORGLA12G0175500 ORGLA01G0363600 ORGLA04G0225300 ORGLA01G0211100 EPlOGLG00000033436 ORGLA09G0013800 ORGLA10G0157600 ORGLA10G0095400 EPlOGLG00000008608
ORGLA09G0154400 EPlOGLG00000031386 ORGLA03G0361500 ORGLA03G0117600 ORGLA04G0263500 ORGLA01G0214800 ORGLA02G0175200 ORGLA02G0019200 ORGLA05G0090100 EPlOGLG00000028736 ORGLA06G0218300 ORGLA06G0148700 ORGLA01G0297600 ORGLA04G0133500 EPlOGLG00000016485 ORGLA09G0039900 ORGLA02G0250400 ORGLA08G0076200 ORGLA02G0330000 ORGLA07G0019900 ORGLA02G0154500 ORGLA01G0053500 ORGLA02G0017000 ORGLA10G0139800 EPlOGLG00000013136
ORGLA04G0110400 ORGLA01G0260800 EPlOGLG00000004367 ORGLA04G0079200 ORGLA11G0034800 ORGLA09G0159400 ORGLA03G0363400 ORGLA02G0029700 ORGLA07G0091000 ORGLA04G0270000 ORGLA01G0006600 ORGLA04G0220300 ORGLA12G0045000 EPlOGLG00000016796 ORGLA12G0175200 ORGLA02G0248700 ORGLA04G0238300 ORGLA08G0218800 ORGLA03G0144900
